MapMan bin: Phytohormone action > auxin > biosynthesis > indole-3-acetamide (IAM) pathway > indole-3-acetamide hydrolase
Species: Durio zibethinus
Database: MapMan bin assignment (PLAZA 5.0)
Identifier: 11.2.1.2.1
Parent bin: Phytohormone action > auxin > biosynthesis > indole-3-acetamide (IAM) pathway

Genes assigned to this bin (5):
Duzib177G1171 Duzib177G0831 Duzib177G0593 Duzib106G0949 Duzib177G0013
